Glycerol degradation via glycerol kinase pathway in Sciurus vulgaris

Class: Polyol metabolism. Proteins placed by automatic annotation (unreviewed entries).

Sub-pathway: sn-glycerol 3-phosphate from glycerol
Step 1 of 1: glycerol kinase (EC 2.7.1.30). Genes: GK5 (A0A8D2B563)
  glycerol + ATP = sn-glycerol 3-phosphate + ADP + H(+) [RHEA:21644]

Not placed at a step:
Other members. Genes: ENSSVLG00005019819.1 (A0A8D2DIL6), ENSSVLG00005019620.1 (A0A8D2DIU2)
